A KEGG organism pathway
Organism: Bradyrhizobium amphicarpaeae (Prokaryotes > Bacteria > Alphaproteobacteria > Bradyrhizobium)
Projected from a reference pathway through KEGG orthologs, so not all of it need apply to this organism.

[Reaction sequence 1]
(1) Propanoyl-CoA => (S)-Methylmalonyl-CoA. ATP + Propanoyl-CoA + HCO3- <=> ADP + Orthophosphate + (S)-Methylmalonyl-CoA (R01859, EC 6.4.1.3). Catalysed by propionyl-CoA carboxylase alpha subunit: CIT40_18370; propionyl-CoA carboxylase beta subunit: CIT40_18775.
(2) (S)-Methylmalonyl-CoA <=> (R)-Methylmalonyl-CoA. (R)-Methylmalonyl-CoA <=> (S)-Methylmalonyl-CoA (R02765, EC 5.1.99.1). Catalysed by methylmalonyl-CoA/ethylmalonyl-CoA epimerase: mce (CIT40_16900).
(3) (R)-Methylmalonyl-CoA <=> Succinyl-CoA (R00833, EC 5.4.99.2). Catalysed by methylmalonyl-CoA mutase: scpA (CIT40_09770), CIT40_09780.

[Further reactions]
- Propenoyl-CoA <=> 3-Hydroxypropionyl-CoA. 3-Hydroxypropionyl-CoA <=> Propenoyl-CoA + H2O (R03045, EC 4.2.1.17). Catalysed by enoyl-CoA hydratase: CIT40_09675; 3-hydroxyacyl-CoA dehydrogenase / enoyl-CoA hydratase / 3-hydroxybutyryl-CoA epimerase: CIT40_02195, CIT40_06620.
- 3-Oxopropanoate => Acetyl-CoA. 3-Oxopropanoate + CoA + NAD+ <=> Acetyl-CoA + CO2 + NADH + H+ (R00705, EC 1.2.1.18, 1.2.1.27). Catalysed by malonate-semialdehyde dehydrogenase (acetylating) / methylmalonate-semialdehyde dehydrogenase: mmsA (CIT40_12455).
- 3-Oxopropanoate => Acetyl-CoA. 3-Oxopropanoate + CoA + NADP+ <=> Acetyl-CoA + CO2 + NADPH + H+ (R00706, EC 1.2.1.18). Catalysed by malonate-semialdehyde dehydrogenase (acetylating) / methylmalonate-semialdehyde dehydrogenase: mmsA.
- (Z)-But-2-ene-1,2,3-tricarboxylate <=> (2S,3R)-3-Hydroxybutane-1,2,3-tricarboxylate. (2S,3R)-3-Hydroxybutane-1,2,3-tricarboxylate <=> (Z)-But-2-ene-1,2,3-tricarboxylate + H2O (R04425, EC 4.2.1.99). Catalysed by aconitate hydratase A / 2-methylisocitrate dehydratase: acnA (CIT40_00075).
- (2S,3R)-3-Hydroxybutane-1,2,3-tricarboxylate <=> Succinate. (2S,3R)-3-Hydroxybutane-1,2,3-tricarboxylate <=> Pyruvate + Succinate (R00409, EC 4.1.3.30). Catalysed by isocitrate/methylisocitrate lyase: CIT40_06745.
- Propanoyl-CoA <=> Propionyladenylate. Propionyladenylate + CoA <=> AMP + Propanoyl-CoA (R00926, EC 6.2.1.1, 6.2.1.17). Catalysed by acetyl-CoA synthetase: CIT40_04665, CIT40_12475, acs (CIT40_32600); propionyl-CoA synthetase: CIT40_28785.
- Propionyladenylate <=> Propanoate. ATP + Propanoate <=> Diphosphate + Propionyladenylate (R01354, EC 6.2.1.1, 6.2.1.17). Catalysed by acetyl-CoA synthetase: CIT40_04665, CIT40_12475, acs; propionyl-CoA synthetase: CIT40_28785.
- Enzyme N6-(dihydrolipoyl)lysine => Enzyme N6-(lipoyl)lysine. Enzyme N6-(dihydrolipoyl)lysine + NAD+ <=> Enzyme N6-(lipoyl)lysine + NADH + H+ (R07618, EC 1.8.1.4). Catalysed by dihydrolipoyl dehydrogenase: lpdA (CIT40_00170), lpdA (CIT40_16370).
- Propanoate <=> Propanoyl phosphate. ATP + Propanoate <=> ADP + Propanoyl phosphate (R01353, EC 2.7.2.1). Catalysed by acetate kinase: CIT40_07070.
- Propenoyl-CoA => Propanoyl-CoA. Propanoyl-CoA + NADP+ <=> Propenoyl-CoA + NADPH + H+ (R00919, EC 1.3.1.-). Catalysed by acrylyl-CoA reductase (NADPH): CIT40_07215.
- 3-Oxopropanoate <=> beta-Alanine. L-Alanine + 3-Oxopropanoate <=> Pyruvate + beta-Alanine (R00907, EC 2.6.1.18). Catalysed by beta-alanine--pyruvate transaminase: CIT40_05450.
- Acetyl-CoA => Malonyl-CoA. ATP + Acetyl-CoA + HCO3- <=> ADP + Orthophosphate + Malonyl-CoA (R00742, EC 6.4.1.2). Catalysed by acetyl-CoA carboxylase, biotin carboxylase subunit: accC (CIT40_14055); acetyl-CoA carboxylase carboxyl transferase subunit alpha: CIT40_01445; acetyl-CoA carboxylase carboxyl transferase subunit beta: accD (CIT40_31690); acetyl-CoA carboxylase biotin carboxyl carrier protein: accB (CIT40_14060).
- Malonyl-CoA => Acetyl-CoA. Malonyl-CoA <=> Acetyl-CoA + CO2 (R00233, EC 4.1.1.9). Catalysed by malonyl-CoA decarboxylase: CIT40_25485.
- (S)-Methylmalonate semialdehyde => Propanoyl-CoA. (S)-Methylmalonate semialdehyde + CoA + NAD+ <=> Propanoyl-CoA + CO2 + NADH + H+ (R00935, EC 1.2.1.27). Catalysed by malonate-semialdehyde dehydrogenase (acetylating) / methylmalonate-semialdehyde dehydrogenase: mmsA.
- Succinate <=> Succinyl-CoA. ATP + Succinate + CoA <=> ADP + Orthophosphate + Succinyl-CoA (R00405, EC 6.2.1.5). Catalysed by succinyl-CoA synthetase alpha subunit: sucD (CIT40_00150); succinyl-CoA synthetase beta subunit: sucC (CIT40_00135).

This pathway is Propanoate metabolism - Bradyrhizobium amphicarpaeae.
KEGG pathway brq00640
Class: Metabolism > Carbohydrate metabolism

[Modules complete in this genome]
- Propanoyl-CoA metabolism, propanoyl-CoA => succinyl-CoA (M00741)
